Organism: Glaciimonas immobilis. Proteins placed by automatic annotation (unreviewed entries).

Sub-pathway: acetoacetate from (S)-3-hydroxy-3-methylglutaryl-CoA
Step 1 of 1: hydroxymethylglutaryl-CoA lyase (EC 4.1.3.4). Genes: HNR39_001510 (A0A840RRR0)
  (3S)-3-hydroxy-3-methylglutaryl-CoA = acetoacetate + acetyl-CoA [RHEA:24404]

Pathway: (S)-3-hydroxy-3-methylglutaryl-CoA degradation (metabolic intermediate metabolism) in Glaciimonas immobilis.
